Ribosome 30S subunit in Bordetella petrii DSM 12804

Genome GCF_000067205.1 (Betaproteobacteria); 21 of 21 orthologous groups present.

- RpsA, Ribosomal protein S1 (COG0539): BPET_RS09605 (WP_041863740.1, 570 aa)
- RpsB, Ribosomal protein S2 (COG0052): BPET_RS12810 (WP_012249444.1, 249 aa)
- RpsC, Ribosomal protein S3 (COG0092): BPET_RS25015 (WP_012251763.1, 263 aa)
- RpsD, Ribosomal protein S4 or related protein (COG0522): BPET_RS24920 (WP_012251747.1, 207 aa)
- RpsE, Ribosomal protein S5 (COG0098): BPET_RS24955 (WP_012251752.1, 173 aa)
- RpsF, Ribosomal protein S6 (COG0360): BPET_RS15480 (WP_012249962.1, 125 aa)
- RpsG, Ribosomal protein S7 (COG0049): BPET_RS25065 (WP_012251773.1, 156 aa)
- RpsH, Ribosomal protein S8 (COG0096): BPET_RS24970 (WP_012251755.1, 131 aa)
- RpsI, Ribosomal protein S9 (COG0103): BPET_RS02985 (WP_012247616.1, 130 aa)
- RpsJ, Ribosomal protein S10 (COG0051): BPET_RS25050 (WP_012251770.1, 103 aa)
- RpsK, Ribosomal protein S11 (COG0100): BPET_RS24925 (WP_006216516.1, 133 aa)
- RpsL, Ribosomal protein S12 (COG0048): BPET_RS25070 (WP_012251774.1, 125 aa)
- RpsM, Ribosomal protein S13 (COG0099): BPET_RS24930 (WP_012251748.1, 121 aa)
- RpsN, Ribosomal protein S14 (COG0199): BPET_RS24975 (WP_012251756.1, 101 aa)
- RpsO, Ribosomal protein S15P/S13E (COG0184): BPET_RS08165 (WP_012248532.1, 89 aa)
- RpsP, Ribosomal protein S16 (COG0228): BPET_RS10170 (WP_012248922.1, 86 aa)
- RpsQ, Ribosomal protein S17 (COG0186): BPET_RS25000 (WP_012251761.1, 92 aa)
- RpsR, Ribosomal protein S18 (COG0238): BPET_RS15470 (WP_012249960.1, 90 aa)
- RpsS, Ribosomal protein S19 (COG0185): BPET_RS25025 (WP_012251765.1, 91 aa)
- RpsT, Ribosomal protein S20 (COG0268): BPET_RS13540 (WP_012249586.1, 87 aa)
- RpsU, Ribosomal protein S21 (COG0828): BPET_RS10315 (WP_006218592.1, 70 aa)
